# DNA damage response > DNA repair polymerase activities > DNA polymerase theta (TEB)

Organism: Eucalyptus grandis
Source: MapMan bin assignment (PLAZA 5.0)

Genes assigned to this bin (1):
- LOC104437751 (helicase and polymerase-containing protein TEBICHI)

Identifier: 14.2.2
Parent bin: DNA damage response > DNA repair polymerase activities
